AGORA2 Lactobacillus ingluviei str Autruche 4, a genome-scale metabolic model of Lactobacillus ingluviei str Autruche 4: subsystems with one or two reactions
Reactions are grouped by the subsystem they have in other AGORA2 strains.

Benzoate degradation
1. 4-oxalocrotonate tautomerase (2HMCOXT), EC 5.3.2.6
   2-Hydroxymuconate ⇌ 4-Oxalocrotonate  (cytoplasm)
   Genes: BN54_RS02300
2. 4-carboxymuconolactone decarboxylase (CMLDC), EC 4.1.1.44
   2-Carboxy-2,5-dihydro-5-oxofuran-2-acetate + proton → 5-Oxo-4,5-dihydrofuran-2-acetate + Carbon dioxide  (cytoplasm)
   Genes: BN54_RS08050

Tryptophan metabolism
1. Acetyl Coenzyme A C-Acetyltransferase (ACACT1r), EC 2.3.1.9
   2 Acetyl-CoA ⇌ Acetoacetyl-CoA + Coenzyme A  (cytoplasm)
   Genes: BN54_RS02205 or BN54_RS02205

Biotin metabolism
1. biotin-carboxyl-carrier-protein:carbon-dioxide ligase (ADP-forming) (BTNCLi)
   Holocarboxylase (biotin covalent bound to Lys residue of apoC) + ATP + Bicarbonate → ADP + Carboxybiotin-carboxyl-carrier protein + proton + hydrogenphosphate  (cytoplasm)
   Genes: (BN54_RS02640 or BN54_RS04455) and BN54_RS04420 and (BN54_RS04445 or BN54_RS02635) and unknown gene

Aminobenzoate degradation
1. Acylamide aminohydrolase (BZAMAH), EC 3.5.1.4
   Benzamide + Water → benzoate + Ammonium  (cytoplasm)
   Genes: BN54_RS05695

Heme synthesis
1. Ferrochelatase, Cytosol (FCLTc)
   Fe2+ + Protoporphyrin → 2 proton + Protoheme  (cytoplasm)
   Genes: BN54_RS07225

Nucleotide sugar metabolism
1. Glucose-1-Phosphate Thymidylyltransferase (G1PTT), EC 2.7.7.24
   dTTP + D-Glucose 1-phosphate + proton → dTDP-glucose(2-) + Diphosphate  (cytoplasm)
   Genes: BN54_RS04320
2. DTDPglucose 4, 6-Dehydratase (TDPGDH), EC 4.2.1.46
   dTDP-glucose(2-) → dTDP-4-dehydro-6-deoxy-alpha-D-glucose(2-) + Water  (cytoplasm)
   Genes: BN54_RS02450 or BN54_RS04180

Heparan sulfate degradation
1. B-galactosidase (Lactulose) (GALASE_LACTL)
   Water + Lactulose → D-Fructose + D-Galactose  (cytoplasm)
   Genes: 1203076.3.1813_14.peg or 1203076.3.1814_13.peg

Lipopolysaccharide biosynthesis
1. Glucosyltransferase IV, reversible (GLCTR4r), EC 2.4.1.-
   hydrogenphosphate + Sucrose ⇌ D-Fructose + D-Glucose 1-phosphate  (cytoplasm)
   Genes: BN54_RS07285
2. dTDP-4-dehydrorhamnose reductase, reversible (TDPDRRr), EC 1.1.1.133
   dTDP-4-dehydro-6-deoxy-L-mannose(2-) + proton + Nicotinamide adenine dinucleotide phosphate - reduced ⇌ dTDP-L-rhamnose + Nicotinamide adenine dinucleotide phosphate  (cytoplasm)
   Genes: BN54_RS04305

tRNA Charging
1. Glutamyl-tRNA synthetase (GLUTRS), EC 6.1.1.17
   ATP + L-glutamate + tRNA (Glu) → AMP + L-Glutamyl-tRNA(Glu) + Diphosphate  (cytoplasm)
   Genes: BN54_RS06410

Miscellaneous
1. Carboxylic Acid Dissociation (H2CO3D), EC 4.2.1.1
   Carbon dioxide + Water ⇌ proton + Bicarbonate  (cytoplasm)

Histidine metabolism
1. iad[c] amidohydrolase (INHINDH), EC 3.5.1.4
   Water + Indole-3-acetamide → indole-3-acetate + Ammonium  (cytoplasm)
   Genes: BN54_RS05695

Oxidative phosphorylation
1. Inorganic Diphosphatase (PPA), EC 3.6.1.1
   Water + Diphosphate → proton + 2 hydrogenphosphate  (cytoplasm)
   Genes: BN54_RS01665

Propanoate metabolism
1. Phosphate acetyltransferase (PTA2), EC 2.3.1.8
   hydrogenphosphate + Propanoyl-CoA → Coenzyme A + Propanoyl phosphate  (cytoplasm)
   Genes: BN54_RS04985 or BN54_RS00375
2. Propionate kinase (PPAKr), EC 2.7.2.1
   ADP + Propanoyl phosphate ⇌ ATP + Propionate  (cytoplasm)
   Genes: BN54_RS08765

Lipoate metabolism
1. RE1944 (RE1944C), EC 2.3.1.65
   ATP + Lipoate ⇌ lipoyl-AMP(1-) + Diphosphate  (cytoplasm)
   Genes: BN54_RS01560 or BN54_RS03000 or BN54_RS06985 or BN54_RS01750 or BN54_RS08020

ROS detoxification
1. hydrogen peroxide reductase (thioredoxin) (THIORDXi), EC 1.11.1.7
   Hydrogen peroxide + Reduced thioredoxin → 2 Water + Oxidized thioredoxin  (cytoplasm)
   Genes: BN54_RS06665

Others
1. Peptide-methionine thioredoxin-disulfide S-oxidoreductase (TRDOXOX)
   Water + Peptide-L-methionine + Oxidized thioredoxin ⇌ Peptide-L-methionine (R)-S-oxide + Reduced thioredoxin  (cytoplasm)
   Genes: BN54_RS01695

Sulfur metabolism
1. Thioredoxin reductase (EC 1.8.1.9) (TRDRr)
   proton + Nicotinamide adenine dinucleotide phosphate - reduced + Oxidized thioredoxin ⇌ Nicotinamide adenine dinucleotide phosphate + Reduced thioredoxin  (cytoplasm)
   Genes: BN54_RS07845 or BN54_RS09000

Bile acid synthesis
1. Xanthosine-5-Phosphate:Ammonia Ligase (AMP-Forming) (r0301), EC 6.3.4.1
   ATP + Ammonium + Xanthosine 5-phosphate → AMP + GMP + 2 proton + Diphosphate  (cytoplasm)

Unassigned
1. ATP:(R)-Glycerate 3-Phosphotransferase Ec:2.7.1.31 (r0339)
   ATP + D-glycerate → 3-Phospho-D-glycerate + ADP + proton  (cytoplasm)
   Genes: BN54_RS05130